Hexose metabolism in Jaculus jaculus

Class: Carbohydrate metabolism. Proteins placed by automatic annotation (unreviewed entries).

Member: aldose 1-epimerase (EC 5.1.3.3). Genes: Galm (A0A8C5LK88)
  alpha-D-glucose = beta-D-glucose [RHEA:10264]
  alpha-D-galactose = beta-D-galactose [RHEA:28675]
Member: hexokinase (EC 2.7.1.1); glucokinase (EC 2.7.1.2). Genes: Hkdc1 (A0A8C5KX92)
  D-glucose + ATP = D-glucose 6-phosphate + ADP + H(+) [RHEA:17825]
  a D-hexose + ATP = a D-hexose 6-phosphate + ADP + H(+) [RHEA:22740]
Member: hexokinase (EC 2.7.1.1); glucokinase (EC 2.7.1.2). Genes: Hk3 (A0A8C5KED8), Hk1 (A0A8C5KZG8), Hk2 (A0A8C5LH32)
  D-glucose + ATP = D-glucose 6-phosphate + ADP + H(+) [RHEA:17825]
  a D-hexose + ATP = a D-hexose 6-phosphate + ADP + H(+) [RHEA:22740]
  D-fructose + ATP = D-fructose 6-phosphate + ADP + H(+) [RHEA:16125]
Member: hexokinase (EC 2.7.1.1); glucokinase (EC 2.7.1.2). Genes: Gck (A0A8C5L792)
  D-glucose + ATP = D-glucose 6-phosphate + ADP + H(+) [RHEA:17825]
  a D-hexose + ATP = a D-hexose 6-phosphate + ADP + H(+) [RHEA:22740]
  D-fructose + ATP = D-fructose 6-phosphate + ADP + H(+) [RHEA:16125]
  D-mannose + ATP = D-mannose 6-phosphate + ADP + H(+) [RHEA:11028]
